DTTP biosynthesis in Liquorilactobacillus hordei DSM 19519

Class: Pyrimidine metabolism. Proteins placed by automatic annotation (unreviewed entries).

Member: thymidylate synthase (EC 2.1.1.45). Genes: thyA (FC92_GL000015, A0A0R1MST7)
  dUMP + (6R)-5,10-methylene-5,6,7,8-tetrahydrofolate = 7,8-dihydrofolate + dTMP [RHEA:12104]
